Menaquinone biosynthesis in Corynebacterium diphtheriae NCTC11397

Genome GCF_001457455.1 (Actinomycetota); 8 of 12 orthologous groups present.

- MenF, Isochorismate synthase (COG1169; EC 5.4.4.2): AT687_RS04995 (WP_014318960.1, 377 aa)
  chorismate = isochorismate
- MenD, 2-succinyl-5-enolpyruvyl-6-hydroxy-3-cyclohexene-1-carboxylate synthase (COG1165; EC 2.2.1.9): AT687_RS01670 (WP_014318630.1, 509 aa)
  isochorismate + 2-oxoglutarate + H(+) = 5-enolpyruvoyl-6-hydroxy-2-succinyl-cyclohex-3-ene-1-carboxylate + CO2
- MenH, 2-succinyl-6-hydroxy-2,4-cyclohexadiene-1-carboxylate synthase (COG0596; EC 4.2.99.20): AT687_RS01140 (WP_014318565.1, 312 aa), AT687_RS08200 (WP_014318030.1, 321 aa), AT687_RS08480 (WP_014307161.1, 404 aa), AT687_RS10470 (WP_014319452.1, 225 aa)
  5-enolpyruvoyl-6-hydroxy-2-succinyl-cyclohex-3-ene-1-carboxylate = (1R,6R)-6-hydroxy-2-succinyl-cyclohexa-2,4-diene-1-carboxylate + pyruvate
- MenE/FadK, O-succinylbenzoic acid-CoA ligase (COG0318; EC 6.2.1.26): AT687_RS01365 (WP_014306416.1, 550 aa), AT687_RS01485 (WP_014302867.1, 568 aa), AT687_RS01490 (WP_014318608.1, 566 aa), AT687_RS01655 (WP_004566641.1, 369 aa), AT687_RS04620 (WP_014318940.1, 579 aa), AT687_RS10060 (WP_014319401.1, 1844 aa), AT687_RS10675 (WP_014302508.1, 604 aa)
  2-succinylbenzoate + ATP + CoA = 2-succinylbenzoyl-CoA + AMP + diphosphate
- MenB, 1,4-dihydroxy-2-naphthoyl-CoA synthase (COG0447; EC 4.1.3.36): AT687_RS01660 (WP_014318628.1, 288 aa)
  2-succinylbenzoyl-CoA + H(+) = 1,4-dihydroxy-2-naphthoyl-CoA + H2O
- FadM, 1,4-dihydroxy-2-naphthoyl-CoA hydrolase (COG0824; EC 3.1.2.28): AT687_RS08760 (WP_010935345.1, 147 aa)
  1,4-dihydroxy-2-naphthoyl-CoA + H2O = 1,4-dihydroxy-2-naphthoate + CoA + H(+)
- MenA, 1,4-dihydroxy-2-naphthoate polyprenyltransferase (COG1575; EC 2.5.1.74): AT687_RS01645 (WP_014318626.1, 287 aa)
  an all-trans-polyprenyl diphosphate + 1,4-dihydroxy-2-naphthoate + H(+) = a 2-demethylmenaquinol + CO2 + diphosphate
- Add, 6-amino-6-deoxyfutalosine deaminase (COG1816; EC 3.5.4.40): AT687_RS02775 (WP_010934440.1, 314 aa)
  6-amino-6-deoxyfutalosine + H2O + H(+) = futalosine + NH4(+)
Not found in this genome: MenC (COG1441), MqnA (COG1427), MtnN (COG0775), MqnD (COG2107)
